Gluconeogenesis in Solilutibacter pythonis

Class: Carbohydrate biosynthesis. Proteins placed by automatic annotation (unreviewed entries).

Member: phosphoenolpyruvate carboxykinase (GTP) (EC 4.1.1.32). Genes: pckG (EBB59_11570, A0A3M2HS37)
  oxaloacetate + GTP = phosphoenolpyruvate + GDP + CO2 [RHEA:10388]
Member: pyruvate, water dikinase (EC 2.7.9.2). Genes: EBB59_00785 (A0A3M2I6M0)
  pyruvate + ATP + H2O = phosphoenolpyruvate + AMP + phosphate + 2 H(+) [RHEA:11364]
Member: glucose-6-phosphate isomerase (EC 5.3.1.9). Genes: pgi (EBB59_07245, A0A3M2HVF0)
  alpha-D-glucose 6-phosphate = beta-D-fructose 6-phosphate [RHEA:11816]
Member: triose-phosphate isomerase (EC 5.3.1.1). Genes: tpiA (EBB59_00340, A0A3M2I3X6)
  D-glyceraldehyde 3-phosphate = dihydroxyacetone phosphate [RHEA:18585]
